Organism: Rheinheimera mangrovi LHK132, genome GCF_003990335.1 (Gammaproteobacteria); 6 of 9 orthologous groups of one pathway present.

- NadB, Aspartate oxidase (COG0029; EC 1.4.3.16): EK374_RS00355 (WP_127019110.1, 534 aa)
- NadA, Quinolinate synthase (COG0379; EC 2.5.1.72): EK374_RS13345 (WP_127024472.1, 352 aa)
- NadC, Nicotinate-nucleotide pyrophosphorylase (COG0157; EC 2.4.2.19): EK374_RS17875 (WP_127025891.1, 289 aa)
- NadD, Nicotinate mononucleotide adenylyltransferase (COG1057; EC 2.7.7.18): EK374_RS14935 (WP_127025271.1, 220 aa)
- NadE, NAD+ synthase (COG0171; EC 6.3.1.5): EK374_RS16130 (WP_127025574.1, 537 aa)
- PncC, Nicotinamide mononucleotide deamidase (COG1546; EC 3.5.1.42): EK374_RS04890 (WP_127020657.1, 163 aa)
Not found in this genome: PncB (COG1488), NadR (COG1056), NadR3 (COG3172)

Pathway or system: NAD biosynthesis.
